Organism: Sisymbrium irio
Source: PlantRegMap
Method: promoter motif matches that lie in conserved elements or pass the FunTFBS conservation filter

Targets with a functional binding site (FunTFBS) (52):
676787544, 676755536, 676766898, 676731590, 676712382, 676764314, 676777744, 676793568, 676726400, 676748268, 676720794, 676771032, 676759594, 676773056, 676732494, 676782594, 676793432, 676712686, 676788726, 676734704, 676731800, 676731716, 676761680, 676776974, 676751522,
676720792, 676760762, 676766844, 676783760, 676727332, 676755896, 676763660, 676725466, 676714704, 676759034, 676793434, 676764118, 676792584, 676763414, 676713428, 676773060, 676722236, 676722804, 676758040, 676779228, 676756068, 676749860, 676729584, 676786560, 676726858,
676760526, 676734898

Targets with a motif in a conserved element (273):
676777920, 676751196, 676789914, 676713978, 676744084, 676792988, 676727118, 676738410, 676724474, 676790986, 676754910, 676788064, 676792528, 676773956, 676786844, 676750122, 676725416, 676759178, 676785580, 676713694, 676755684, 676716704, 676710788, 676754264, 676753202,
676782330, 676748920, 676724296, 676788186, 676717158, 676776848, 676762354, 676776020, 676784446, 676735294, 676722698, 676762558, 676737398, 676762590, 676723190, 676764976, 676709700, 676761380, 676751834, 676734706, 676771646, 676763922, 676730846, 676743070, 676752876,
676756792, 676762892, 676729624, 676723720, 676709702, 676724698, 676757148, 676729212, 676755704, 676760882, 676727010, 676788000, 676792684, 676734678, 676762996, 676784626, 676752036, 676728596, 676722212, 676740266, 676786182, 676742180, 676737424, 676753536, 676777832,
676754260, 676744612, 676774118, 676725902, 676755710, 676739368, 676752872, 676734718, 676782420, 676789520, 676739516, 676724582, 676779890, 676737298, 676725326, 676754564, 676753918, 676767486, 676755436, 676741658, 676748072, 676728296, 676715366, 676752234, 676762602,
676742456, 676747830, 676777476, 676748806, 676751266, 676763428, 676773126, 676728268, 676789636, 676736238, 676734344, 676769600, 676759332, 676781398, 676721036, 676757636, 676721184, 676781048, 676725566, 676772308, 676757974, 676720854, 676743874, 676742124, 676794610,
676723854, 676721180, 676744286, 676752118, 676732634, 676720754, 676779354, 676741408, 676762532, 676779346, 676708728, 676752014, 676745822, 676739336, 676728128, 676775262, 676762984, 676731580, 676764964, 676729504, 676784728, 676741298, 676790678, 676717980, 676708968,
676729994, 676711280, 676737768, 676715914, 676708302, 676721714, 676741406, 676762914, 676785296, 676762900, 676749184, 676741722, 676781920, 676758642, 676737936, 676709556, 676751838, 676785706, 676733064, 676716306, 676733800, 676771502, 676746680, 676755674, 676753790,
676729804, 676714818, 676742562, 676758634, 676730590, 676722036, 676794074, 676789194, 676725670, 676753366, 676754278, 676721380, 676725960, 676722684, 676755860, 676719514, 676726046, 676764348, 676761160, 676721262, 676792622, 676784740, 676709552, 676721182, 676753672,
676765044, 676786382, 676780620, 676766828, 676758028, 676717984, 676721220, 676709294, 676731336, 676720672, 676784666, 676754354, 676753312, 676733190, 676750662, 676754352, 676748544, 676742952, 676752150, 676749404, 676731732, 676749216, 676765778, 676782388, 676761872,
676791504, 676758930, 676787858, 676721030, 676765036, 676723036, 676720286, 676755746, 676727822, 676733130, 676749840, 676760834, 676709246, 676773962, 676785092, 676777922, 676729050, 676722074, 676782698, 676775198, 676758644, 676726686, 676752230, 676732764, 676742182,
676767046, 676785250, 676787924, 676751380, 676733158, 676729414, 676781376, 676766368, 676754498, 676728126, 676738004, 676769154, 676784370, 676725570, 676726694, 676709854, 676766086, 676727274, 676734028, 676738368, 676737810, 676738172, 676788540

Regulon: 676763660 targets
